CDP-diacylglycerol biosynthesis in Nakamurella aerolata

Class: Phospholipid metabolism. Proteins placed by automatic annotation (unreviewed entries).

Sub-pathway: CDP-diacylglycerol from sn-glycerol 3-phosphate
Step 3 of 3: phosphatidate cytidylyltransferase (EC 2.7.7.41). Genes: HKD39_02320 (A0A849ACH1)
  a 1,2-diacyl-sn-glycero-3-phosphate + CTP + H(+) = a CDP-1,2-diacyl-sn-glycerol + diphosphate [RHEA:16229]
